Target: TREML4
Organism: Homo sapiens
Evidence: text mining, prediction, high-throughput screens or automatic expansion of pathway diagrams; not curated as such by hand
Identifier: Q6UXN2
Protein name: Trem-like transcript 4 protein

Text-mined or predicted regulation:
- Transcription factors without a cited paper, each regulates transcription of TREML4: EGR1, FOXA1, TFAP2C [PAZAR, DoRothEA confidence D]

Intercellular roles and location: ecm, intracellular, ligand, plasma membrane transmembrane, receptor, secreted, transmembrane, transmembrane predicted